Glutathione biosynthesis in Candidatus Ichthyocystis hellenicum

Class: Sulfur metabolism. Proteins placed by automatic annotation (unreviewed entries).

Sub-pathway: glutathione from L-cysteine and L-glutamate
Step 2 of 2: glutathione synthase (EC 6.3.2.3). Genes: gshB (Ark11_0554, A0A0S4M0S7)
  gamma-L-glutamyl-L-cysteine + glycine + ATP = glutathione + ADP + phosphate + H(+) [RHEA:13557]
